beta-Lactam resistance - Streptococcus sobrinus
KEGG pathway ssob01501
Organism: Streptococcus sobrinus (Prokaryotes > Bacteria > Bacilli > Streptococcus)
Projected from a reference pathway through KEGG orthologs, so not all of it need apply to this organism.
Class: Human Diseases > Drug resistance: antimicrobial

Interactions and regulation (reference wiring, genes placed by orthology)
* Key: -> activation, -| inhibition, => induced expression, =| repressed expression, --- binding, -+- dissociation, ..> indirect effect, -/- lost interaction, ... state change.
* DK181_00055 [ampC] -| beta-Lactam antibiotics
* beta-Lactam antibiotics -| DK181_01680 [mrcA]; DK181_00755 [pbp1b]; DK181_09575 [pbp2A]; DK181_07270 [pbp2B]; DK181_01790 [pbp2X]
* beta-Lactam antibiotics -> DK181_00775 [oppA] group (DK181_00775 [oppA], DK181_00785 [oppB], DK181_00790 [oppC], DK181_00795 [oppD], DK181_00800 [oppF]) (indirect effect)

Genes
* DK181_00055: serine hydrolase [K01467; EC 3.5.2.6]
* DK181_00775: peptide ABC transporter substrate-binding protein [K15580]
* DK181_00785: ABC transporter permease [K15581]
* DK181_00790: ABC transporter permease [K15582]
* DK181_00795: ABC transporter ATP-binding protein [K15583]
* DK181_00800: ABC transporter ATP-binding protein [K10823]
* DK181_01680: penicillin-binding protein [K05366; EC 2.4.99.28, 3.4.16.4]
* DK181_00755: penicillin-binding protein [K03693]
* DK181_09575: PBP1A family penicillin-binding protein [K12555; EC 2.4.99.28, 3.4.16.4]
* DK181_07270: penicillin-binding protein 2 [K00687]
* DK181_01790: penicillin-binding protein [K12556]
